MapMan bin: Chromatin organisation > DNA methylation > ROS1-mediated DNA demethylation
Species: Trochodendron aralioides
Database: MapMan bin assignment (PLAZA 5.0)
Identifier: 12.5.3
Parent bin: Chromatin organisation > DNA methylation
Child terms with annotated genes: Chromatin organisation > DNA methylation > ROS1-mediated DNA demethylation > methylcytosine-specific DNA glycosylase (ROS1) (4); Chromatin organisation > DNA methylation > ROS1-mediated DNA demethylation > ROS1-recruitment complex (5); Chromatin organisation > DNA methylation > ROS1-mediated DNA demethylation > regulatory factor (MEM1) (1)

Chromatin organisation > DNA methylation > ROS1-mediated DNA demethylation > methylcytosine-specific DNA glycosylase (ROS1) (4):
TAR374G1072, TAR623G1502, TAR633G1723, TAR369G0069

Chromatin organisation > DNA methylation > ROS1-mediated DNA demethylation > ROS1-recruitment complex (5):
- TAR365G0226
- TAR626G0976
- TAR626G1614
- TAR629G0390
- TAR636G0756

Chromatin organisation > DNA methylation > ROS1-mediated DNA demethylation > regulatory factor (MEM1) (1):
- TAR622G0712
